Isomerases: intramolecular transferases (EC 5.4) in the metabolic network rhea_ALIF1 of Aliivibrio fischeri (strain ATCC 700601 / ES114) (Vibrio fischeri)

- phosphoglycerate mutase (2,3-diphosphoglycerate-independent): (2R)-2-phosphoglycerate <=> (2R)-3-phosphoglycerate [generic compartment 1]. Genes: gpmM. EC 5.4.2.12
- phosphopentomutase: 2-deoxy-alpha-D-ribose 1-phosphate <=> 2-deoxy-D-ribose 5-phosphate [generic compartment 1]. Genes: VF_RS02575. EC 5.4.2.7
- tRNA pseudouridine(38-40) synthase: uridine(38/39/40) in tRNA <=> pseudouridine(38/39/40) in tRNA [generic compartment 1]. Genes: truA. EC 5.4.99.12
- tRNA pseudouridine(55) synthase: uridine(55) in tRNA <=> pseudouridine(55) in tRNA [generic compartment 1]. Genes: truB. EC 5.4.99.25
- tRNA pseudouridine(13) synthase: uridine(13) in tRNA <=> pseudouridine(13) in tRNA [generic compartment 1]. Genes: truD. EC 5.4.99.27
- phosphopentomutase: alpha-D-ribose 1-phosphate + 2 H(+) <=> alpha-D-ribofuranose 5-phosphate [generic compartment 1]. Genes: VF_RS02575. EC 5.4.2.7
- D-ribose pyranase: beta-D-ribopyranose <=> beta-D-ribofuranose [generic compartment 1]. Genes: rbsD. EC 5.4.99.62
- phosphoglucosamine mutase: alpha-D-glucosamine 6-phosphate <=> alpha-D-glucosamine 1-phosphate [generic compartment 1]. Genes: glmM. EC 5.4.2.10
- 5-(carboxyamino)imidazole ribonucleotide mutase: H(+) + 5-carboxyamino-1-(5-phospho-D-ribosyl)imidazole <=> 5-amino-1-(5-phospho-D-ribosyl)imidazole-4-carboxylate [generic compartment 1]. Genes: purE. EC 5.4.99.18
- glutamate-1-semialdehyde 2,1-aminomutase: (S)-4-amino-5-oxopentanoate <=> 5-aminolevulinate [generic compartment 1]. Genes: hemL. EC 5.4.3.8
